Biotin biosynthesis in Caballeronia choica

Class: Cofactor biosynthesis. Proteins placed by automatic annotation (unreviewed entries).

Sub-pathway: 7,8-diaminononanoate from 8-amino-7-oxononanoate (SAM route)
Step 1 of 1: adenosylmethionine--8-amino-7-oxononanoate transaminase (EC 2.6.1.62). Genes: bioA (AWB68_03787, A0A158JFM8)
  (8S)-8-amino-7-oxononanoate + S-adenosyl-L-methionine = S-adenosyl-4-methylsulfanyl-2-oxobutanoate + (7R,8S)-7,8-diammoniononanoate [RHEA:16861]

Sub-pathway: biotin from 7,8-diaminononanoate
Step 1 of 2: dethiobiotin synthase (EC 6.3.3.3). Genes: bioD (AWB68_03789, A0A158JG33)
  (7R,8S)-7,8-diammoniononanoate + CO2 + ATP = (4R,5S)-dethiobiotin + ADP + phosphate + 3 H(+) [RHEA:15805]
Step 2 of 2: biotin synthase (EC 2.8.1.6). Genes: bioB (AWB68_03790, A0A158JFS5)
  (4R,5S)-dethiobiotin + (sulfur carrier)-SH + 2 reduced [2Fe-2S]-[ferredoxin] + 2 S-adenosyl-L-methionine = (sulfur carrier)-H + biotin + 2 5'-deoxyadenosine + 2 L-methionine + 2 oxidized [2Fe-2S]-[ferredoxin] [RHEA:22060]

Not placed at a step:
Member: malonyl-[acyl-carrier protein] O-methyltransferase (EC 2.1.1.197). Genes: bioC (AWB68_06778, A0A158KQT8)
  malonyl-[ACP] + S-adenosyl-L-methionine = malonyl-[ACP] methyl ester + S-adenosyl-L-homocysteine [RHEA:17105]
Member: 8-amino-7-oxononanoate synthase (EC 2.3.1.47). Genes: bioF (AWB68_03788, A0A158JFQ1)
  6-carboxyhexanoyl-[ACP] + L-alanine + H(+) = (8S)-8-amino-7-oxononanoate + holo-[ACP] + CO2 [RHEA:42288]
